AMP biosynthesis via de novo pathway in Halotalea alkalilenta

Class: Purine metabolism. Proteins placed by automatic annotation (unreviewed entries).

Sub-pathway: AMP from IMP
Step 1 of 2: adenylosuccinate synthase (EC 6.3.4.4). Genes: purA (A5892_07990, A0A172YDW7)
  IMP + L-aspartate + GTP = N(6)-(1,2-dicarboxyethyl)-AMP + GDP + phosphate + 2 H(+) [RHEA:15753]
Step 2 of 2: adenylosuccinate lyase (EC 4.3.2.2). Genes: A5892_15425 (A0A172YKF7)
  (2S)-2-[5-amino-1-(5-phospho-beta-D-ribosyl)imidazole-4-carboxamido]succinate = 5-amino-1-(5-phospho-beta-D-ribosyl)imidazole-4-carboxamide + fumarate [RHEA:23920]
  N(6)-(1,2-dicarboxyethyl)-AMP = fumarate + AMP [RHEA:16853]
